AMP biosynthesis via de novo pathway in Nocardia coubleae

Class: Purine metabolism. Proteins placed by automatic annotation (unreviewed entries).

Sub-pathway: AMP from IMP
Step 1 of 2: adenylosuccinate synthase (EC 6.3.4.4). Genes: purA (HGA10_09885, A0A846W351)
  IMP + L-aspartate + GTP = N(6)-(1,2-dicarboxyethyl)-AMP + GDP + phosphate + 2 H(+) [RHEA:15753]
Step 2 of 2: adenylosuccinate lyase (EC 4.3.2.2). Genes: HGA10_16935 (A0A846W7A0)
  (2S)-2-[5-amino-1-(5-phospho-beta-D-ribosyl)imidazole-4-carboxamido]succinate = 5-amino-1-(5-phospho-beta-D-ribosyl)imidazole-4-carboxamide + fumarate [RHEA:23920]
  N(6)-(1,2-dicarboxyethyl)-AMP = fumarate + AMP [RHEA:16853]
